Pathway: RNA degradation - Photorhabdus asymbiotica
KEGG pathway pay03018
Organism: Photorhabdus asymbiotica (Prokaryotes > Bacteria > Enterobacteria > Photorhabdus)
The steps and any description are KEGG's general ones. This genome's genes are matched to them by orthology.
Class: Genetic Information Processing > Folding, sorting and degradation

Genes:
  rppH (PAU_00579): RNA pyrophosphohydrolase [K08311; EC 3.6.1.-]
  rne (PAU_01696): rnase e, membrane attachment, mrna turnover, maturation 5s rna (rnas e) [K08300; EC 3.1.26.12]
  rhlB (PAU_04145): ATP-dependent RNA helicase [K03732; EC 5.6.2.7]
  eno (PAU_00841): enolase [K01689; EC 4.2.1.11]
  pnp (PAU_04025): polyribonucleotide nucleotidyltransferase [K00962; EC 2.7.7.8]
  rhlE (PAU_02922): putative atp-dependent rna helicase rhle [K11927; EC 5.6.2.7]
  rnr (PAU_04074): ribonuclease r (rnase r) (vacb protein) [K12573; EC 3.1.13.1]
  deaD (PAU_04023): cold-shock dead box protein A [K05592; EC 5.6.2.7]
  recQ (PAU_04111): ATP-dependent DNA helicase [K03654; EC 5.6.2.4]
  rho (PAU_04143): transcription termination factor [K03628]
  pfkA (PAU_04264): 6-phosphofructokinase [K00850; EC 2.7.1.11]
  dnaK (PAU_00543): chaperone hsp70, autoregulated heat shock protein [K04043]
  groL (PAU_03756): 60 kda chaperonin (protein cpn60) (groel protein) [K04077; EC 5.6.1.7]
  hfq (PAU_04080): hfq subunit of rna-binding homohexamer that affects many cellula processes [K03666]
  ppk (PAU_01777): polyphosphate kinase [K00937; EC 2.7.4.1]
  pcnB (PAU_00808): poly(A) polymerase [K00970; EC 2.7.7.19]
